Menaquinone biosynthesis in Clostridium tetani E88 Massachusetts

Genome GCF_000007625.1 (Clostridia); 2 of 12 orthologous groups present.

- MenH, 2-succinyl-6-hydroxy-2,4-cyclohexadiene-1-carboxylate synthase (COG0596; EC 4.2.99.20): CTC_RS05855 (WP_011099386.1, 270 aa), CTC_RS11265 (WP_011100331.1, 268 aa)
- MtnN, Futalosine hydrolase (COG0775; EC 3.2.2.26): CTC_RS08405 (WP_011099822.1, 230 aa)
Not found in this genome: MenF (COG1169), MenD (COG1165), MenC (COG1441), MenE/FadK (COG0318), MenB (COG0447), FadM (COG0824), MenA (COG1575), MqnA (COG1427), Add (COG1816), MqnD (COG2107)
